Pathway: Two-component system - Hymenobacter sediminicola
KEGG pathway hsk02020
Organism: Hymenobacter sediminicola (Prokaryotes > Bacteria > Bacteroidota > Hymenobacter)
Derived from the reference map by orthology, which does not show that the pathway is active here.
Only part of this genome's gene assignments is listed here.
Class: Environmental Information Processing > Signal transduction

## Interactions and regulation (reference wiring, genes placed by orthology)
- Key: -> activation, -| inhibition, => induced expression, =| repressed expression, --- binding, -+- dissociation, ..> indirect effect, -/- lost interaction, ... state change.
- Orthophosphate is linked to H4317_03955 [phoR] (relation type not given)
- the complex of H4317_10845 [cheA] + H4317_10860 [cheW] -> H4317_10850 [cheB]/H4317_08110 [cheBR] (phosphorylation)

## Genes
- H4317_16270: c-type cytochrome [K00406]
- H4317_11290: acetyl-CoA C-acyltransferase [K00626; EC 2.3.1.9]
- H4317_00920: pectin esterase [K01051; EC 3.1.1.11]
- H4317_14825: pectin esterase [K01051; EC 3.1.1.11]
- H4317_14830: pectin esterase [K01051; EC 3.1.1.11]
- H4317_08860: glutamine synthetase III [K01915; EC 6.3.1.2]
- H4317_05535: COX15\/CtaA family protein [K02259; EC 1.17.99.9]
- dnaA (H4317_05180): chromosomal replication initiator protein [K02313]
- rpoN (H4317_18465): RNA polymerase sigma-54 factor [K03092]
- H4317_10845: chemotaxis protein CheA [K03407; EC 2.7.13.3]
- H4317_10860: chemotaxis protein CheW [K03408]
- H4317_10850: hypothetical protein [K03412; EC 3.1.1.61, 3.5.1.44]
- H4317_03745: Do family serine endopeptidase [K04771; EC 3.4.21.107]
- H4317_03955: ATP-binding protein [K07636; EC 2.7.13.3]
- H4317_18305: PAS domain-containing protein [K07652; EC 2.7.13.3]
- H4317_06085: M15 family metallopeptidase [K08641; EC 3.4.13.22]
- dctA (H4317_13405): aerobic C4-dicarboxylate transport protein [K11103]
- H4317_11370: GAF domain-containing protein [K11354; EC 2.7.13.3]
- H4317_08110: PAS domain-containing protein [K13924; EC 2.1.1.80, 3.1.1.61]
- ccoN (H4317_16285): cytochrome-c oxidase, cbb3-type subunit I [K15862; EC 7.1.1.9]
- H4317_03070: polysaccharide biosynthesis tyrosine autokinase [K16692; EC 2.7.10.3]
- H4317_13095: polysaccharide biosynthesis tyrosine autokinase [K16692; EC 2.7.10.3]
